A KEGG organism pathway
Organism: Allomicrovenator marinus (Prokaryotes > Bacteria > Deltaproteobacteria > Allomicrovenator)
Derived from the reference map by orthology, which does not show that the pathway is active here.

Genes
* rpoB (FRD01_19815): DNA-directed RNA polymerase subunit beta [K03043; EC 2.7.7.6]
* rpoC (FRD01_19820): DNA-directed RNA polymerase subunit beta' [K03046; EC 2.7.7.6]
* FRD01_16440: DNA-directed RNA polymerase subunit alpha [K03040; EC 2.7.7.6]
* FRD01_12235: DNA-directed RNA polymerase subunit omega [K03060; EC 2.7.7.6]

The pathway described above: RNA polymerase - Allomicrovenator marinus
KEGG pathway bbae03020
Class: Genetic Information Processing > Transcription
